Organism: Hordeum vulgare
Source: MapMan bin assignment (PLAZA 5.0)

Genes assigned to this bin (1):
- Horvu_MOREX_6H01G095400

MapMan bin: RNA biosynthesis > RNA polymerase II-dependent transcription > transcription initiation > TFIIh basal transcription factor complex > core module > component TFB4
Identifier: 15.3.3.5.1.6
Parent bin: RNA biosynthesis > RNA polymerase II-dependent transcription > transcription initiation > TFIIh basal transcription factor complex > core module
